RNA processing > organelle machinery > post-transcriptional gene expression regulation > plastidial mRNA processing factor (SOT5)
Triticum turgidum, MapMan bin assignment (PLAZA 5.0)

Identifier: 16.11.5.10
Parent bin: RNA processing > organelle machinery > post-transcriptional gene expression regulation

Genes assigned to this bin (2):
- TRITD3Av1G179910
- TRITD3Bv1G160730
